Target: Tmed4
Organism: Rattus norvegicus (translated from human by orthology)
Evidence: text mining, prediction, high-throughput screens or automatic expansion of pathway diagrams; not curated as such by hand
Identifier: G3V6N2

Text-mined or predicted regulation:
1. Transcription factors without a cited paper, each regulates transcription of Tmed4: A0A8I5ZMQ8, Egr1, Ets1, Gata3 [PAZAR, DoRothEA confidence D]; E2f2 [RegNetwork, TRED, DoRothEA confidence D]; Nrf1 [ENCODE-proximal]